# Galactose metabolism - Mesotoga infera
KEGG pathway minf00052
Organism: Mesotoga infera (Prokaryotes > Bacteria > Thermotogota > Mesotoga)
The steps and any description are KEGG's general ones. This genome's genes are matched to them by orthology.
Class: Metabolism > Carbohydrate metabolism

UDP-Gal biosynthesis, Gal => UDP-Gal (module M00554, complete in this genome)
1) alpha-D-Galactose => alpha-D-Galactose 1-phosphate. ATP + alpha-D-Galactose <=> ADP + alpha-D-Galactose 1-phosphate (R01092, EC 2.7.1.6). Catalysed by galactokinase: galK (MESINF_1054).
2) alpha-D-Galactose 1-phosphate <=> UDP-alpha-D-galactose. UDP-glucose + alpha-D-Galactose 1-phosphate <=> D-Glucose 1-phosphate + UDP-alpha-D-galactose (R00955, EC 2.7.7.12). Catalysed by UDPglucose--hexose-1-phosphate uridylyltransferase: MESINF_0370, galT (MESINF_1055).

Further reactions
* UDP-alpha-D-galactose <=> UDP-glucose. UDP-glucose <=> UDP-alpha-D-galactose (R00291, EC 5.1.3.2). Catalysed by UDP-glucose 4-epimerase: MESINF_2608.
* D-Tagatose 6-phosphate <=> D-Tagatose 1,6-bisphosphate. D-Tagatose 6-phosphate + ATP <=> D-Tagatose 1,6-bisphosphate + ADP (R03236, EC 2.7.1.11). Catalysed by 6-phosphofructokinase 1: pfkA (MESINF_1997); 6-phosphofructokinase 2: MESINF_0601; ATP-dependent phosphofructokinase / diphosphate-dependent phosphofructokinase: MESINF_2195, pfp (MESINF_2741).
* D-Tagatose 6-phosphate <=> D-Tagatose 1,6-bisphosphate. CTP + D-Tagatose 6-phosphate <=> CDP + D-Tagatose 1,6-bisphosphate (R03237, EC 2.7.1.11). Catalysed by 6-phosphofructokinase 1: pfkA; 6-phosphofructokinase 2: MESINF_0601.
* D-Tagatose 6-phosphate <=> D-Tagatose 1,6-bisphosphate. UTP + D-Tagatose 6-phosphate <=> UDP + D-Tagatose 1,6-bisphosphate (R03238, EC 2.7.1.11). Catalysed by 6-phosphofructokinase 1: pfkA; 6-phosphofructokinase 2: MESINF_0601.
* D-Tagatose 6-phosphate <=> D-Tagatose 1,6-bisphosphate. ITP + D-Tagatose 6-phosphate <=> IDP + D-Tagatose 1,6-bisphosphate (R03239, EC 2.7.1.11). Catalysed by 6-phosphofructokinase 1: pfkA; 6-phosphofructokinase 2: MESINF_0601.
* D-Galactose <=> D-Tagatose (R13545, EC 5.3.1.4). Catalysed by L-arabinose isomerase: araA (MESINF_1469).
* Lactose => alpha-D-Glucose + D-Galactose. Lactose + H2O <=> alpha-D-Glucose + D-Galactose (R01678, EC 3.2.1.23). Catalysed by beta-galactosidase: bgaS (MESINF_0097).
* alpha-D-Glucose <=> alpha-D-Glucose 6-phosphate. ATP + alpha-D-Glucose <=> ADP + alpha-D-Glucose 6-phosphate (R01786, EC 2.7.1.2). Catalysed by glucokinase: MESINF_0117, MESINF_0320, MESINF_1150, MESINF_1504.
* Galactan => D-Galactose. Galactan + H2O <=> D-Galactose + Galactan (R01105, EC 3.2.1.23). Catalysed by beta-galactosidase: bgaS; beta-galactosidase: MESINF_1218, MESINF_1319, MESINF_2484.
* alpha-D-Galactosyl-(1->3)-1D-myo-inositol <=> D-Galactose + myo-Inositol. alpha-D-Galactosyl-(1->3)-1D-myo-inositol + H2O <=> myo-Inositol + D-Galactose (R01194, EC 3.2.1.22). Catalysed by alpha-galactosidase: MESINF_0988; alpha-galactosidase: GalA (MESINF_1050).
* Raffinose => Sucrose. Raffinose + H2O <=> D-Galactose + Sucrose (R01103, EC 3.2.1.22). Catalysed by alpha-galactosidase: MESINF_0988; alpha-galactosidase: GalA.
* Sucrose => D-Glucose + D-Fructose. Sucrose + H2O <=> D-Fructose + D-Glucose (R00801, EC 3.2.1.20). Catalysed by alpha-glucosidase: MESINF_1046.
* Melibiose => D-Galactose + D-Glucose. Melibiose + H2O <=> D-Galactose + D-Glucose (R01101, EC 3.2.1.22). Catalysed by alpha-galactosidase: MESINF_0988; alpha-galactosidase: GalA.
* Stachyose => D-Galactose + Raffinose. Stachyose + H2O <=> Raffinose + D-Galactose (R03634, EC 3.2.1.22). Catalysed by alpha-galactosidase: MESINF_0988; alpha-galactosidase: GalA.
* D-Gal alpha 1->6D-Gal alpha 1->6D-Glucose => Melibiose + D-Galactose. D-Gal alpha 1->6D-Gal alpha 1->6D-Glucose + H2O <=> D-Galactose + Melibiose (R05549, EC 3.2.1.22). Catalysed by alpha-galactosidase: MESINF_0988; alpha-galactosidase: GalA.
* D-Glucose 1-phosphate <=> UDP-glucose. UTP + D-Glucose 1-phosphate <=> Diphosphate + UDP-glucose (R00289, EC 2.7.7.9). Catalysed by UTP---glucose-1-phosphate uridylyltransferase: MESINF_0076.
* D-Glucose 1-phosphate <=> alpha-D-Glucose 6-phosphate (R00959, EC 5.4.2.2). Catalysed by phosphoglucomutase: pgcA (MESINF_0367), pgcA (MESINF_1921).
* 3-beta-D-Galactosyl-sn-glycerol <=> Glycerol + D-Galactose. 3-beta-D-Galactosyl-sn-glycerol + H2O <=> D-Galactose + Glycerol (R01104, EC 3.2.1.22). Catalysed by alpha-galactosidase: MESINF_0988; alpha-galactosidase: GalA.
* Epimelibiose <=> D-Mannose + D-Galactose. Epimelibiose + H2O <=> D-Mannose + D-Galactose (R01329, EC 3.2.1.22). Catalysed by alpha-galactosidase: MESINF_0988; alpha-galactosidase: GalA.
* Melibiitol <=> D-Sorbitol + D-Galactose. Melibiitol + H2O <=> D-Sorbitol + D-Galactose (R02926, EC 3.2.1.22). Catalysed by alpha-galactosidase: MESINF_0988; alpha-galactosidase: GalA.

Modules complete in this genome
* UDP-Gal biosynthesis, Gal => UDP-Gal (M00554)
